16bestgem Dictyota dichotoma MALE: monoacylglycerol metabolism (yeast)
Organism: Dictyota dichotoma
4 reactions and 22 genes.

1. RXN-15088
   2-oleoylglycerol + H2O -> oleate + H+ + glycerol  (cytosol)
   Genes: (D_dichotoma_M_contig52_15658_1) or (D_dichotoma_M_contig2316_7846_1) or (D_dichotoma_M_contig144_3216_1) or (D_dichotoma_M_contig808_18925_1) or (D_dichotoma_M_contig767_18527_1) or (D_dichotoma_M_contig2697_9292_1) or (D_dichotoma_M_contig76_18434_1) or (D_dichotoma_M_contig359_12088_1) or (D_dichotoma_M_contig808_18925_1 and D_dichotoma_M_contig144_3216_1) or (D_dichotoma_M_contig7_17870_1) or (D_dichotoma_M_contig104_417_1) or (D_dichotoma_M_contig508_15463_1) or (D_dichotoma_M_contig2797_9651_1) or (D_dichotoma_M_contig36_12116_1) or (D_dichotoma_M_contig52_15673_1)

2. RXN-15089
   1-oleoyl-sn-glycerol + H2O -> glycerol + oleate + H+  (cytosol)
   Genes: (D_dichotoma_M_contig767_18527_1) or (D_dichotoma_M_contig2316_7846_1) or (D_dichotoma_M_contig2697_9292_1) or (D_dichotoma_M_contig144_3216_1) or (D_dichotoma_M_contig52_15658_1) or (D_dichotoma_M_contig808_18925_1) or (D_dichotoma_M_contig808_18925_1 and D_dichotoma_M_contig144_3216_1) or (D_dichotoma_M_contig76_18434_1) or (D_dichotoma_M_contig359_12088_1) or (D_dichotoma_M_contig52_15673_1) or (D_dichotoma_M_contig7_17870_1) or (D_dichotoma_M_contig104_417_1) or (D_dichotoma_M_contig508_15463_1) or (D_dichotoma_M_contig2797_9651_1) or (D_dichotoma_M_contig36_12116_1)

3. 2-monoacylglycerol acyltransferase
   2-oleoylglycerol + oleoyl-CoA -> 1,2-dioleoylglycerol + CoA  (cytosol)
   Genes: (D_dichotoma_M_contig13_2308_1) or (D_dichotoma_M_contig1618_4318_1) or (D_dichotoma_M_contig1_7_1) or (D_dichotoma_M_contig22_7325_1) or (D_dichotoma_M_contig43_13876_1) or (D_dichotoma_M_contig913_19877_1)

4. diacylglycerol kinase
   2-oleoylglycerol + CTP -> 1-oleoyl-sn-glycerol 3-phosphate + CDP + H+  (cytosol)
   Genes: (D_dichotoma_M_contig1607_4240_1) or (D_dichotoma_M_contig2666_9187_1)